ADP-L-glycero-beta-D-manno-heptose biosynthesis in Burkholderia puraquae

Class: Nucleotide-sugar biosynthesis. Proteins placed by automatic annotation (unreviewed entries).

Sub-pathway: ADP-L-glycero-beta-D-manno-heptose from D-glycero-beta-D-manno-heptose 7-phosphate
Step 4 of 4: ADP-glyceromanno-heptose 6-epimerase (EC 5.1.3.20). Genes: hldD (B7G54_14945, A0A1X1PHQ8)
  ADP-D-glycero-beta-D-manno-heptose = ADP-L-glycero-beta-D-manno-heptose [RHEA:17577]
